# RNA processing > organelle machinery > plastidial mRNA stabilisation > ribonucleoprotein (CP29)

Organism: Actinidia chinensis
Source: MapMan bin assignment (PLAZA 5.0)

Genes assigned to this bin (1):
- Actinidia13083

Identifier: 16.11.2.1
Parent bin: RNA processing > organelle machinery > plastidial mRNA stabilisation
